23S rRNA modification in Chloroflexus aggregans DSM 9485

Genome GCF_000021945.1 (Chloroflexota); 5 of 12 orthologous groups present.

- RlmK, 23S rRNA G2069 N7-methylase RlmK or C1962 C5-methylase RlmI (COG1092; EC 2.1.1.264): CAGG_RS06095 (WP_041470399.1, 288 aa), CAGG_RS11545 (WP_015941060.1, 400 aa), CAGG_RS15085 (WP_085953523.1, 306 aa), CAGG_RS18895 (WP_015942480.1, 395 aa)
- RlmL, 23S rRNA G2445 N2-methylase RlmL (COG0116; EC 2.1.1.173): CAGG_RS05085 (WP_012616306.1, 379 aa), CAGG_RS17820 (WP_041470735.1, 342 aa)
- RlmN, 23S rRNA A2503 and tRNA A37 adenine C2-methylase RlmN (COG0820; EC 2.1.1.192): CAGG_RS01400 (WP_041470319.1, 365 aa)
- RlhA, 23S rRNA C2501 and tRNA U34 5'-hydroxylation protein RlhA/YrrN/YrrO (COG0826): CAGG_RS08210 (WP_015940415.1, 833 aa)
- RluA, 23S rRNA- or tRNA-specific pseudouridine synthase RluA (COG0564; EC 5.4.99.28;EC 5.4.99.29): CAGG_RS00020 (WP_012615323.1, 307 aa), CAGG_RS11385 (WP_015941026.1, 310 aa)
Not found in this genome: RlmE (COG0293), RlmF (COG3129), RlmH (COG1576), RlmJ (COG2961), RlmM (COG2933), MrnC (COG1939), YhaM (COG3481)
